Pentose phosphate pathway in Mucilaginibacter yixingensis

Class: Carbohydrate degradation. Proteins placed by automatic annotation (unreviewed entries).

Sub-pathway: D-glyceraldehyde 3-phosphate and beta-D-fructose 6-phosphate from D-ribose 5-phosphate and D-xylulose 5-phosphate (non-oxidative stage)
Step 2 of 3: transaldolase (EC 2.2.1.2). Genes: tal (C8P68_10648, A0A2T5J6Q5), tal (C8P68_101277, A0A2T5JF43)
  D-sedoheptulose 7-phosphate + D-glyceraldehyde 3-phosphate = D-erythrose 4-phosphate + beta-D-fructose 6-phosphate [RHEA:17053]

Sub-pathway: D-ribulose 5-phosphate from D-glucose 6-phosphate (oxidative stage)
Step 1 of 3: glucose-6-phosphate dehydrogenase (NADP(+)) (EC 1.1.1.49); glucose-6-phosphate dehydrogenase [NAD(P)(+)] (EC 1.1.1.363). Genes: zwf (C8P68_10651, A0A2T5J6Z7)
  D-glucose 6-phosphate + NADP(+) = 6-phospho-D-glucono-1,5-lactone + NADPH + H(+) [RHEA:15841]
Step 2 of 3: 6-phosphogluconolactonase (EC 3.1.1.31). Genes: pgl (C8P68_10652, A0A2T5J6Q9)
  6-phospho-D-glucono-1,5-lactone + H2O = 6-phospho-D-gluconate + H(+) [RHEA:12556]
Step 3 of 3: phosphogluconate dehydrogenase (NADP(+)-dependent, decarboxylating) (EC 1.1.1.44). Genes: C8P68_10650 (A0A2T5J6R4)
  6-phospho-D-gluconate + NADP(+) = D-ribulose 5-phosphate + CO2 + NADPH [RHEA:10116]
